Cationic antimicrobial peptide (CAMP) resistance - Rickettsia oklahomensis
KEGG pathway rof01503
Organism: Rickettsia oklahomensis (Prokaryotes > Bacteria > Alphaproteobacteria > Rickettsia)
Projected from a reference pathway through KEGG orthologs, so not all of it need apply to this organism.
Only part of this genome's gene assignments is listed here.
Class: Human Diseases > Drug resistance: antimicrobial

Interactions and regulation (reference wiring, genes placed by orthology)
  Key: -> activation, -| inhibition, => induced expression, =| repressed expression, --- binding, -+- dissociation, ..> indirect effect, -/- lost interaction, ... state change.
  lpxA -> KDO2-lipid A

Genes
  lpxA (AAGW17_01575): UDP-N-acetylglucosamine acyltransferase [K00677; EC 2.3.1.129]
